Protoheme biosynthesis in Tychaedon coryphoeus

Class: Porphyrin-containing compound metabolism. Proteins placed by automatic annotation (unreviewed entries).

Sub-pathway: protoheme from protoporphyrin-IX
Step 1 of 1: protoporphyrin ferrochelatase (EC 4.98.1.1). Genes: Fech (CERCOR_R01051, A0A851RHC7)
  heme b + 2 H(+) = protoporphyrin IX + Fe(2+) [RHEA:22584]
